23S rRNA modification in Calothrix PCC 7507

Genome GCF_000316575.1 (Cyanobacteriota); 4 of 12 orthologous groups present.

- RlmN, 23S rRNA A2503 and tRNA A37 adenine C2-methylase RlmN (COG0820; EC 2.1.1.192): CAL7507_RS03765 (WP_015127096.1, 357 aa)
  (1) adenosine(2503) in 23S rRNA + 2 reduced [2Fe-2S]-[ferredoxin] + 2 S-adenosyl-L-methionine = 2-methyladenosine(2503) in 23S rRNA + 5'-deoxyadenosine + L-methionine + 2 oxidized [2Fe-2S]-[ferredoxin] + S-adenosyl-L-homocysteine. (2) adenosine(37) in tRNA + 2 reduced [2Fe-2S]-[ferredoxin] + 2 S-adenosyl-L-methionine = 2-methyladenosine(37) in tRNA + 5'-deoxyadenosine + L-methionine + 2 oxidized [2Fe-2S]-[ferredoxin] + S-adenosyl-L-homocysteine
- RlhA, 23S rRNA C2501 and tRNA U34 5'-hydroxylation protein RlhA/YrrN/YrrO (COG0826): CAL7507_RS07705 (WP_015127896.1, 850 aa)
- RluA, 23S rRNA- or tRNA-specific pseudouridine synthase RluA (COG0564; EC 5.4.99.28;EC 5.4.99.29): CAL7507_RS16000 (WP_015129520.1, 572 aa), CAL7507_RS17890 (WP_015129891.1, 312 aa)
  uridine(32) in tRNA = pseudouridine(32) in tRNA; uridine(746) in 23S rRNA = pseudouridine(746) in 23S rRNA
- MrnC, 23S rRNA maturation mini-RNase III (COG1939; EC 3.1.26.-): CAL7507_RS05310 (WP_015127412.1, 159 aa)
Not found in this genome: RlmE (COG0293), RlmF (COG3129), RlmH (COG1576), RlmJ (COG2961), RlmK (COG1092), RlmL (COG0116), RlmM (COG2933), YhaM (COG3481)
